Organism: Bifidobacterium aemilianum. Proteins placed by automatic annotation (unreviewed entries).

Sub-pathway: L-homoserine from L-aspartate
Step 1 of 3: aspartate kinase (EC 2.7.2.4). Genes: CRD60_07885 (A0A366K681), CRD60_07880 (A0A366K7V9)
  L-aspartate + ATP = 4-phospho-L-aspartate + ADP [RHEA:23776]
Step 2 of 3: aspartate-semialdehyde dehydrogenase (EC 1.2.1.11). Genes: asd (CRD60_07890, A0A366K6E6)
  L-aspartate 4-semialdehyde + phosphate + NADP(+) = 4-phospho-L-aspartate + NADPH + H(+) [RHEA:24284]
Step 3 of 3: homoserine dehydrogenase (EC 1.1.1.3). Genes: CRD60_05310 (A0A366K7K9)
  L-homoserine + NAD(+) = L-aspartate 4-semialdehyde + NADH + H(+) [RHEA:15757]
  L-homoserine + NADP(+) = L-aspartate 4-semialdehyde + NADPH + H(+) [RHEA:15761]

Sub-pathway: L-methionine from L-homocysteine (MetE route)
Step 1 of 1: 5-methyltetrahydropteroyltriglutamate--homocysteine S-methyltransferase (EC 2.1.1.14). Genes: metE (CRD60_02095, A0A366K8J3)
  5-methyltetrahydropteroyltri-L-glutamate + L-homocysteine = tetrahydropteroyltri-L-glutamate + L-methionine [RHEA:21196]

Sub-pathway: O-acetyl-L-homoserine from L-homoserine
Step 1 of 1: homoserine O-acetyltransferase (EC 2.3.1.31). Genes: metAA (CRD60_05405, A0A366K7F5)
  L-homoserine + acetyl-CoA = O-acetyl-L-homoserine + CoA [RHEA:13701]

Pathway: L-methionine biosynthesis via de novo pathway (amino-acid biosynthesis) in Bifidobacterium aemilianum.
